L-homocysteine biosynthesis in Aphanomyces invadans

Class: Amino-acid biosynthesis. Proteins placed by automatic annotation (unreviewed entries).

Sub-pathway: L-homocysteine from S-adenosyl-L-homocysteine
Step 1 of 1: adenosylhomocysteinase (EC 3.13.2.1). Genes: DYB32_008269 (A0A024TZX4)
  S-adenosyl-L-homocysteine + H2O = L-homocysteine + adenosine [RHEA:21708]
